A KEGG organism pathway
Organism: Caulobacter vibrioides NA1000 (Prokaryotes > Bacteria > Alphaproteobacteria > Caulobacter)
Genes are placed on KEGG's reference pathway by orthology. The organism may not use every step.

Genes:
- CCNA_00456: beta-N-acetylhexosaminidase [K12373; EC 3.2.1.52]
- CCNA_00837: alpha-L-fucosidase [K01206; EC 3.2.1.51]
- CCNA_02444: N(4)-(beta-N-acetylglucosaminyl)-L-asparaginase [K01444; EC 3.5.1.26]
- CCNA_01833: glucosylceramidase [K01201; EC 3.2.1.45]

This pathway is Other glycan degradation - Caulobacter vibrioides NA1000.
KEGG pathway ccs00511
Class: Metabolism > Glycan biosynthesis and metabolism
